Organism: Ornithinibacillus halophilus. Proteins placed by automatic annotation (unreviewed entries).

Member: purine-nucleoside phosphorylase (EC 2.4.2.1). Genes: SAMN05216225_1001397 (A0A1M5CUH6)
  a purine 2'-deoxy-D-ribonucleoside + phosphate = a purine nucleobase + 2-deoxy-alpha-D-ribose 1-phosphate [RHEA:36431]

Pathway: purine nucleoside salvage (purine metabolism) in Ornithinibacillus halophilus.
